Pathway: Base excision repair - Hymenobacter latericius
KEGG pathway hyq03410
Organism: Hymenobacter latericius (Prokaryotes > Bacteria > Bacteroidota > Hymenobacter)
The steps and any description are KEGG's general ones. This genome's genes are matched to them by orthology.
Only part of this genome's gene assignments is listed here.
Class: Genetic Information Processing > Replication and repair

[Genes]
- OIS50_01900: DNA-3-methyladenine glycosylase 2 family protein [K01247; EC 3.2.2.21]
- ligA (OIS50_06020): DNA ligase (NAD+) [K01972; EC 6.5.1.2]
- polA (OIS50_16245): DNA polymerase I [K02335; EC 2.7.7.7]
- mutY (OIS50_17080): A/G-specific adenine glycosylase [K03575; EC 3.2.2.31]
- recJ (OIS50_15275): single-stranded-DNA-specific exonuclease [K07462; EC 3.1.-.-]
- mutM (OIS50_03385): formamidopyrimidine-DNA glycosylase [K10563; EC 3.2.2.23, 4.2.99.18]
